Glyoxylate and dicarboxylate metabolism in Coprococcus comes ERR1022476
Subsystem of AGORA2 Coprococcus comes ERR1022476, a genome-scale metabolic model of Coprococcus comes ERR1022476, version 2.01. It holds 6 reactions and 9 genes.

- glyoxylate + H2O + NAD+ → 2 H+ + NADH + oxalate(2-) in the cytosol. Glyoxylate Oxidase, encoded by ERR1022476.contigs.RAST.CDS.2347.
- H+ + (S)-lactaldehyde + NADH ⇌ (S)-propane-1,2-diol + NAD+ in the cytosol. lacaldehyde reductase (S-propane-1,2-diol forming) (EC 1.1.1.77), encoded by ERR1022476.contigs.RAST.CDS.2411.
- 2-phosphonatoglycolate(3-) + H2O → glycolate + phosphate in the cytosol. Phosphoglycolate Phosphatase (EC 3.1.3.18), encoded by ERR1022476.contigs.RAST.CDS.2776 or ERR1022476.contigs.RAST.CDS.604.
- L-tartrate → H2O + Oxaloacetate in the cytosol. L(+)-tartrate dehydratase (EC 4.2.1.32), encoded by (ERR1022476.contigs.RAST.CDS.1556 or ERR1022476.contigs.RAST.CDS.416) or (ERR1022476.contigs.RAST.CDS.418 or ERR1022476.contigs.RAST.CDS.1557).
- 2-Hydroxy-3-oxopropanoate + H+ + NADH → D-glycerate + NAD+ in the cytosol. tartronate semialdehyde reductase irreversible, encoded by ERR1022476.contigs.RAST.CDS.786.
- 2-Hydroxy-3-oxopropanoate + H+ + NADPH ⇌ D-glycerate + NADP+ in the cytosol. tartronate semialdehyde reductase, NADP (EC 1.1.1.60), encoded by ERR1022476.contigs.RAST.CDS.786.

Genes: ERR1022476.contigs.RAST.CDS.2347, ERR1022476.contigs.RAST.CDS.2411, ERR1022476.contigs.RAST.CDS.2776, ERR1022476.contigs.RAST.CDS.604, ERR1022476.contigs.RAST.CDS.1556, ERR1022476.contigs.RAST.CDS.416, ERR1022476.contigs.RAST.CDS.418, ERR1022476.contigs.RAST.CDS.1557, ERR1022476.contigs.RAST.CDS.786